Lipopolysaccharide biosynthesis in Mucilaginibacter corticis

Class: Bacterial outer membrane biogenesis. Proteins placed by automatic annotation (unreviewed entries).

Member: 3-deoxy-8-phosphooctulonate synthase (EC 2.5.1.55). Genes: FO440_15870 (A0A556MH28)
  D-arabinose 5-phosphate + phosphoenolpyruvate + H2O = 3-deoxy-alpha-D-manno-2-octulosonate-8-phosphate + phosphate [RHEA:14053]
